One subsystem of EMBL GEMs Desulfomicrobium escambiense DSM 10707, a genome-scale metabolic model of Desulfomicrobium escambiense DSM 10707: 20 reactions and 32 genes.
The model file names no subsystems; reactions are grouped by the subsystem or pathway that their identifiers have in BiGG, VMH, KEGG or MetaCyc, so a group may be only a fragment of its pathway.

1. Indole 3 pyruvate decarboxylase, EC 4.1.1.74
   H+ + Indolepyruvate ⇌ CO2 + Indole 3 acetaldehyde  (cytosol)

2. Indolepyruvate ferredoxin oxidoreductase
   CoA + Indolepyruvate + Ferredoxin (oxidized form 4:2) ⇌ CO2 + H+ + Ferredoxin (reduced form 4:2) + S-2-(indol-3-yl)acetyl-CoA  (cytosol)
   Genes: (WP_028576640.1 and WP_028576641.1) or (WP_028576583.1 and WP_028576584.1 and WP_028576585.1 and WP_028576586.1)

3. Indolepyruvate ferredoxin oxidoreductase (phenylpyvurate)
   CoA + Phenylpyruvate + Ferredoxin (oxidized form 4:2) ⇌ CO2 + H+ + Phenylacetyl-CoA + Ferredoxin (reduced form 4:2)  (cytosol)
   Genes: (WP_028576640.1 and WP_028576641.1) or (WP_028576583.1 and WP_028576584.1 and WP_028576585.1 and WP_028576586.1)

4. Indolepyruvate ferredoxin oxidoreductase (hydroxyphenylpyvurate)
   3-(4-Hydroxyphenyl)pyruvate + CoA + Ferredoxin (oxidized form 4:2) ⇌ CO2 + H+ + 4 Hydroxyphenylacetyl CoA C29H42N7O18P3S + Ferredoxin (reduced form 4:2)  (cytosol)
   Genes: (WP_028576640.1 and WP_028576641.1) or (WP_028576583.1 and WP_028576584.1 and WP_028576585.1 and WP_028576586.1)

5. Phenylalanine transaminase, EC 2.6.1.9
   2-Oxoglutarate + L-Phenylalanine ⇌ L-Glutamate + Phenylpyruvate  (cytosol)
   Genes: WP_028576207.1 or WP_028576268.1 or WP_028577692.1 or WP_028577957.1 or WP_028578194.1 or WP_028578606.1 or WP_028578668.1 or WP_043775936.1 or WP_084435679.1

6. Tyrosine transaminase, EC 2.6.1.1, 2.6.1.5, 2.6.1.57
   2-Oxoglutarate + L-Tyrosine ⇌ 3-(4-Hydroxyphenyl)pyruvate + L-Glutamate  (cytosol)
   Genes: WP_028576207.1 or WP_028576268.1 or WP_028577692.1 or WP_028578606.1 or WP_028578668.1 or WP_043775936.1 or WP_084435679.1

7. Shikimate dehydrogenase, EC 1.1.1.282
   3-Dehydroshikimate + H+ + NADPH ⇌ NADP+ + Shikimate  (cytosol)
   Genes: WP_028576587.1

8. Shikimate kinase, EC 2.7.1.71
   ATP + Shikimate → ADP + H+ + Shikimate 5-phosphate  (cytosol)
   Genes: WP_051307276.1 or WP_051307293.1

9. 3-phosphoshikimate 1-carboxyvinyltransferase, EC 2.5.1.19
   Phosphoenolpyruvate + Shikimate 5-phosphate ⇌ 5-O-(1-Carboxyvinyl)-3-phosphoshikimate + Phosphate  (cytosol)
   Genes: WP_028577826.1

10. Chorismate synthase, EC 4.2.3.5
   5-O-(1-Carboxyvinyl)-3-phosphoshikimate → Chorismate + Phosphate  (cytosol)
   Genes: WP_028576848.1

11. Anthranilate synthase, EC 4.1.3.27
   Chorismate + L-Glutamine → Anthranilate + L-Glutamate + H+ + Pyruvate  (cytosol)
   Genes: WP_028577598.1 or WP_028577828.1 or WP_028577830.1 or WP_028577831.1 or (WP_028577828.1 and WP_028577829.1)

12. Anthranilate phosphoribosyltransferase, EC 2.4.2.18
   Anthranilate + 5-Phospho-alpha-D-ribose 1-diphosphate → Diphosphate + N-(5-Phospho-D-ribosyl)anthranilate  (cytosol)
   Genes: WP_028577828.1 or WP_028577830.1

13. Phosphoribosylanthranilate isomerase (irreversible), EC 5.3.1.24
   N-(5-Phospho-D-ribosyl)anthranilate → 1-(2-Carboxyphenylamino)-1-deoxy-D-ribulose 5-phosphate  (cytosol)
   Genes: WP_028576908.1 or WP_043775722.1

14. Indole-3-glycerol-phosphate synthase, EC 4.1.1.48
   1-(2-Carboxyphenylamino)-1-deoxy-D-ribulose 5-phosphate + H+ → C'-(3-Indolyl)-glycerol 3-phosphate + CO2 + H2O  (cytosol)
   Genes: WP_028577831.1 or WP_043775722.1

15. Tryptophan synthase (indoleglycerol phosphate), EC 4.2.1.20
   C'-(3-Indolyl)-glycerol 3-phosphate + L-Serine → Glyceraldehyde 3-phosphate + H2O + L-Tryptophan  (cytosol)
   Genes: WP_028578546.1 and WP_051307151.1

16. Tryptophan synthase (indoleglycerol phosphate), EC 4.2.1.20
   C'-(3-Indolyl)-glycerol 3-phosphate → Glyceraldehyde 3-phosphate + Indole  (cytosol)
   Genes: WP_051307151.1

17. Tryptophan synthase (indole), EC 4.2.1.20
   Indole + L-Serine → H2O + L-Tryptophan  (cytosol)
   Genes: WP_028577833.1 or WP_028578546.1

18. Chorismate mutase, EC 5.4.99.5
   Chorismate → Prephenate  (cytosol)
   Genes: WP_028577825.1 or WP_028577827.1

19. Prephenate dehydrogenase, EC 1.3.1.12
   NAD+ + Prephenate → 3-(4-Hydroxyphenyl)pyruvate + CO2 + NADH  (cytosol)
   Genes: WP_028577827.1

20. Prephenate dehydratase, EC 4.2.1.91
   H+ + Prephenate → CO2 + H2O + Phenylpyruvate  (cytosol)
   Genes: WP_028577825.1

Genes: WP_028577828.1, WP_028577830.1, WP_028577598.1, WP_028577831.1, WP_028577829.1, WP_028577825.1, WP_028577827.1, WP_028576848.1, WP_043775722.1, WP_028576640.1, WP_028576641.1, WP_028576583.1, WP_028576584.1, WP_028576585.1, WP_028576586.1, WP_028576207.1, WP_028576268.1, WP_028577692.1, WP_028577957.1, WP_028578194.1, WP_028578606.1, WP_028578668.1, WP_043775936.1, WP_084435679.1, WP_028576908.1, WP_028577826.1, WP_028576587.1, WP_051307276.1, WP_051307293.1, WP_028578546.1, WP_051307151.1, WP_028577833.1

Subsystem: Tyrosine, Tryptophan, and Phenylalanine Metabolism